# Itgb1
Organism: Rattus norvegicus (translated from human by orthology)
Evidence: text mining, prediction, high-throughput screens or automatic expansion of pathway diagrams; not curated as such by hand
Identifier: A0A0G2JSK5

Text-mined or predicted regulation:
Dpp4 acts on Itgb1 [REACH; PMID 31401210]
A6HQV2 induces transcription of Itgb1 [GEREDB; PMID 19028702]
Foxc2 (Forkhead box protein C2) induces transcription of Itgb1 [ExTRI; PMID 21640215]
Gli2 induces transcription of Itgb1 [TFactS, DoRothEA confidence D; PMID 14691458]
Hoxa4 induces transcription of Itgb1 [GEREDB; PMID 19723874]
Jun (Transcription factor Jun) induces transcription of Itgb1 [GEREDB; PMID 17384273]
Lef1 represses transcription of Itgb1 [TFactS, DoRothEA confidence D; PMID 15979100]
Smad3 (SMAD family member 3) induces transcription of Itgb1 [TFactS, DoRothEA confidence D; PMID 20709799]
Zbtb4 (Zinc finger and BTB domain-containing protein 4) induces transcription of Itgb1 [ExTRI; PMID 20144594]
Transcription factors without a cited paper, each regulates transcription of Itgb1: A0A0A0MY02, A0A8I5ZPH2, A0A8I5ZW83, A0A8I6ASJ8, A6HTZ6, Arid2, Elf3, Hmbox1, Hnf1b, Irf1, Mnt, Nfe2l2, Nr4a1, Prdm1, Prox1, Rara, Rxra, Tbp, Tcf7, Tcf7l2, Tead4, Zfp318 [ReMap, DoRothEA confidence D]; A0A8I5ZMQ8, A6IHU9, Fos, Foxa1, Gata2, Gata3, Hnf4a, Runx1, Tfap2c, Tp53, Zfp263 [PAZAR, DoRothEA confidence D]; A0A8I5ZMT2, Mef2a [ARACNe-GTEx, ReMap, DoRothEA confidence C]; Batf [ENCODE-proximal]; Egr1 [HOCOMOCO, PAZAR, DoRothEA confidence C]; Ep300 [ENCODE-distal]; Ets1 [ARACNe-GTEx, PAZAR, ReMap, DoRothEA confidence B]; Klf6 [HOCOMOCO, ReMap, DoRothEA confidence C]; Nr3c1 [ENCODE-proximal, ReMap, DoRothEA confidence D]; Tfap2a [RegNetwork, TRED, DoRothEA confidence D]; Zeb1 [ARACNe-GTEx, JASPAR, ReMap, DoRothEA confidence B]